# Pyrimidine metabolism - Sulfuracidifex tepidarius
KEGG pathway step00240
Organism: Sulfuracidifex tepidarius (Prokaryotes > Archaea > Thermoproteota > Sulfuracidifex)
Genes are placed on KEGG's reference pathway by orthology. The organism may not use every step.
Class: Metabolism > Nucleotide metabolism

De novo pyrimidine biosynthesis, glutamine (+ PRPP) => UMP (module M00051, complete in this genome):
1) L-Glutamine => Carbamoyl phosphate. 2 ATP + L-Glutamine + HCO3- + H2O <=> 2 ADP + Orthophosphate + L-Glutamate + Carbamoyl phosphate (R00575, EC 6.3.5.5). Catalysed by carbamoyl-phosphate synthase large subunit: IC006_1361; carbamoyl-phosphate synthase small subunit: IC006_1360.
2) Carbamoyl phosphate => N-Carbamoyl-L-aspartate. Carbamoyl phosphate + L-Aspartate <=> Orthophosphate + N-Carbamoyl-L-aspartate (R01397, EC 2.1.3.2). Catalysed by aspartate carbamoyltransferase catalytic subunit: IC006_1335; aspartate carbamoyltransferase regulatory subunit: IC006_1334.
3) N-Carbamoyl-L-aspartate <=> (S)-Dihydroorotate. (S)-Dihydroorotate + H2O <=> N-Carbamoyl-L-aspartate (R01993, EC 3.5.2.3). Catalysed by dihydroorotase: IC006_1332.
4) (S)-Dihydroorotate <=> Orotate. (S)-Dihydroorotate + Fumarate <=> Orotate + Succinate (R01867, EC 1.3.98.1). Catalysed by dihydroorotate dehydrogenase (fumarate): IC006_1331.
5) Orotate + 5-Phospho-alpha-D-ribose 1-diphosphate <=> Orotidine 5'-phosphate. Orotidine 5'-phosphate + Diphosphate <=> Orotate + 5-Phospho-alpha-D-ribose 1-diphosphate (R01870, EC 2.4.2.10). Catalysed by orotate phosphoribosyltransferase: IC006_1336.
6) Orotidine 5'-phosphate => UMP. Orotidine 5'-phosphate <=> UMP + CO2 (R00965, EC 4.1.1.23). Catalysed by orotidine-5'-phosphate decarboxylase: IC006_1337.

Pyrimidine ribonucleotide biosynthesis, UMP => UDP/UTP,CDP/CTP (module M00052, complete in this genome):
1) UMP <=> UDP. ATP + UMP <=> ADP + UDP (R00158, EC 2.7.4.22). Catalysed by uridylate kinase: IC006_1189.
2) UDP <=> UTP. ATP + UDP <=> ADP + UTP (R00156, EC 2.7.4.6). Catalysed by nucleoside-diphosphate kinase: IC006_1825.
3) UTP => CTP. ATP + UTP + Ammonia <=> ADP + Orthophosphate + CTP (R00571, EC 6.3.4.2). Catalysed by CTP synthase: IC006_1853. Alternatively: ATP + UTP + L-Glutamine + H2O <=> ADP + Orthophosphate + CTP + L-Glutamate (R00573, EC 6.3.4.2). Catalysed by CTP synthase: IC006_1853.
4) CTP <=> CDP. ATP + CDP <=> ADP + CTP (R00570, EC 2.7.4.6). Catalysed by nucleoside-diphosphate kinase: IC006_1825.

Deoxyribonucleotide biosynthesis, ADP/GDP/CDP/UDP => dATP/dGTP/dCTP/dUTP (module M00053, complete in this genome):
1) ADP => dADP. dADP + Thioredoxin disulfide + H2O <=> Thioredoxin + ADP (R02017, EC 1.17.4.1). Catalysed by ribonucleoside-diphosphate reductase alpha chain: IC006_1141; ribonucleoside-diphosphate reductase beta chain: IC006_0769.
2) dADP => dATP. ATP + dADP <=> ADP + dATP (R01137, EC 2.7.4.6). Catalysed by nucleoside-diphosphate kinase: IC006_1825.
3) New starting compound: GDP => dGDP. dGDP + Thioredoxin disulfide + H2O <=> GDP + Thioredoxin (R02019, EC 1.17.4.1). Catalysed by ribonucleoside-diphosphate reductase alpha chain: IC006_1141; ribonucleoside-diphosphate reductase beta chain: IC006_0769.
4) dGDP => dGTP. ATP + dGDP <=> ADP + dGTP (R01857, EC 2.7.4.6). Catalysed by nucleoside-diphosphate kinase: IC006_1825.
5) New starting compound: CDP => dCDP. dCDP + Thioredoxin disulfide + H2O <=> Thioredoxin + CDP (R02024, EC 1.17.4.1). Catalysed by ribonucleoside-diphosphate reductase alpha chain: IC006_1141; ribonucleoside-diphosphate reductase beta chain: IC006_0769.
6) dCDP <=> dCTP. ATP + dCDP <=> ADP + dCTP (R02326, EC 2.7.4.6). Catalysed by nucleoside-diphosphate kinase: IC006_1825.
7) New starting compound: UDP => dUDP. dUDP + Thioredoxin disulfide + H2O <=> Thioredoxin + UDP (R02018, EC 1.17.4.1). Catalysed by ribonucleoside-diphosphate reductase alpha chain: IC006_1141; ribonucleoside-diphosphate reductase beta chain: IC006_0769.
8) dUDP <=> dUTP. ATP + dUDP <=> ADP + dUTP (R02331, EC 2.7.4.6). Catalysed by nucleoside-diphosphate kinase: IC006_1825.

Pyrimidine degradation, uracil => beta-alanine, thymine => 3-aminoisobutanoate (module M00046, partly present):
1) Uracil <=> 5,6-Dihydrouracil. 5,6-Dihydrouracil + NAD+ <=> Uracil + NADH + H+ (R00977, EC 1.3.1.1). Catalysed by dihydropyrimidine dehydrogenase (NAD+) subunit PreA: IC006_2427.
2) 5,6-Dihydrouracil <=> 3-Ureidopropionate. 5,6-Dihydrouracil + H2O <=> 3-Ureidopropionate (R02269, EC 3.5.2.2). Catalysed by dihydropyrimidinase: IC006_2426, IC006_2473, IC006_2499.
3) 3-Ureidopropionate => beta-Alanine. 3-Ureidopropionate + H2O <=> beta-Alanine + CO2 + Ammonia (R00905, EC 3.5.1.6). Catalysed by beta-ureidopropionase: IC006_2428, IC006_2497; beta-ureidopropionase / N-carbamoyl-L-amino-acid hydrolase: IC006_2423.
4) New starting compound: Thymine <=> (R)-5,6-Dihydrothymine. (R)-5,6-Dihydrothymine + NAD+ <=> Thymine + NADH + H+ (R11026, EC 1.3.1.1). Catalysed by dihydropyrimidine dehydrogenase (NAD+) subunit PreA: IC006_2427.
5) (R)-5,6-Dihydrothymine <=> (R)-3-Ureidoisobutyrate. (R)-5,6-Dihydrothymine + H2O <=> (R)-3-Ureidoisobutyrate (R03055, EC 3.5.2.2). Catalysed by dihydropyrimidinase: IC006_2426, IC006_2473, IC006_2499.
6) (R)-3-Ureidoisobutyrate => (R)-3-Amino-2-methylpropanoate. (R)-3-Ureidoisobutyrate + H2O <=> (R)-3-Amino-2-methylpropanoate + CO2 + Ammonia (R04666, EC 3.5.1.6). Catalysed by beta-ureidopropionase: IC006_2428, IC006_2497; beta-ureidopropionase / N-carbamoyl-L-amino-acid hydrolase: IC006_2423.

Pyrimidine deoxyribonucleotide biosynthesis, UDP => dTTP (module M00938, partly present):
1) UDP => dUDP. Reaction R02018 (IC006_1141, IC006_0769), as in step 7 of module M00053.
2) dUDP <=> dUTP. Reaction R02331 (IC006_1825), as in step 8 of module M00053.
3) dUTP => dUMP. Reaction R02100. No gene is listed for this step.
4) dUMP => dTMP. 5,10-Methylenetetrahydrofolate + dUMP + NADPH + H+ <=> Tetrahydrofolate + dTMP + NADP+ (R06613, EC 2.1.1.148). Catalysed by thymidylate synthase (FAD): IC006_1576.
5) dTMP => dTDP. ATP + dTMP <=> ADP + dTDP (R02094, EC 2.7.4.9). Catalysed by dTMP kinase: IC006_1036, IC006_1037, IC006_1263.
6) dTDP <=> dTTP. ATP + dTDP <=> ADP + dTTP (R02093, EC 2.7.4.6). Catalysed by nucleoside-diphosphate kinase: IC006_1825.

Further reactions:
  Uracil => UMP. UMP + Diphosphate <=> Uracil + 5-Phospho-alpha-D-ribose 1-diphosphate (R00966, EC 2.4.2.9). Catalysed by uracil phosphoribosyltransferase: IC006_1822.
  dUMP => dUDP. ATP + dUMP <=> ADP + dUDP (R02098, EC 2.7.4.9). Catalysed by dTMP kinase: IC006_1036, IC006_1037, IC006_1263.
  Cytosine => Uracil. Cytosine + H2O <=> Uracil + Ammonia (R00974, EC 3.5.4.1). Catalysed by cytosine/creatinine deaminase: IC006_1456, IC006_2333, IC006_2437, IC006_2501, IC006_2504.
  CMP <=> CDP. ATP + CMP <=> ADP + CDP (R00512, EC 2.7.4.25). Catalysed by CMP/dCMP kinase: IC006_1688.
  dCMP <=> dCDP. ATP + dCMP <=> ADP + dCDP (R01665, EC 2.7.4.25). Catalysed by CMP/dCMP kinase: IC006_1688.
  2'-Deoxy-5-hydroxymethylcytidine-5'-diphosphate => 2'-Deoxy-5-hydroxymethylcytidine-5'-triphosphate. 2'-Deoxy-5-hydroxymethylcytidine-5'-diphosphate + ATP <=> 2'-Deoxy-5-hydroxymethylcytidine-5'-triphosphate + ADP (R00139, EC 2.7.4.6). Catalysed by nucleoside-diphosphate kinase: IC006_1825.
  dCTP => dUTP. dCTP + H2O <=> dUTP + Ammonia (R02325, EC 3.5.4.13). Catalysed by dCTP deaminase: IC006_1865.
  5-Methylcytosine => Thymine. 5-Methylcytosine + H2O <=> Thymine + Ammonia (R01411, EC 3.5.4.1). Catalysed by cytosine/creatinine deaminase: IC006_1456, IC006_2333, IC006_2437, IC006_2501, IC006_2504.

Modules complete in this genome:
  De novo pyrimidine biosynthesis, glutamine (+ PRPP) => UMP (M00051)
  Pyrimidine ribonucleotide biosynthesis, UMP => UDP/UTP,CDP/CTP (M00052)
  Deoxyribonucleotide biosynthesis, ADP/GDP/CDP/UDP => dATP/dGTP/dCTP/dUTP (M00053)
